Organism: Carpinus fangiana
Source: MapMan bin assignment (PLAZA 5.0)

Genes assigned to this bin (1):
- Cfa006243

MapMan bin: Protein homeostasis > protein quality control > ER Quality Control (ERQC) machinery > calnexin/calreticulin chaperone system > CNX-CRT cycle > lectin chaperone (CRT)
Identifier: 19.1.1.1.1.2
Parent bin: Protein homeostasis > protein quality control > ER Quality Control (ERQC) machinery > calnexin/calreticulin chaperone system > CNX-CRT cycle
